Organism: Spirodela polyrhiza
Source: MapMan bin assignment (PLAZA 5.0)

Genes assigned to this bin (6):
Spipo0G0081900, Spipo11G0023500, Spipo17G0014200, Spipo19G0001500, Spipo4G0071400, Spipo8G0051900

MapMan bin: RNA biosynthesis > transcriptional regulation > C2C2 transcription factor superfamily > transcription factor (BBX-DBB)
Identifier: 15.5.1.1
Parent bin: RNA biosynthesis > transcriptional regulation > C2C2 transcription factor superfamily
